Chorismate biosynthesis in Clostridium tetani E88

Class: Metabolic intermediate biosynthesis. Proteins placed by automatic annotation (unreviewed entries).

Sub-pathway: chorismate from D-erythrose 4-phosphate and phosphoenolpyruvate
Step 3 of 7: 3-dehydroquinate dehydratase (EC 4.2.1.10). Genes: aroQ (CTC_01593, Q894F4)
  3-dehydroquinate = 3-dehydroshikimate + H2O [RHEA:21096]
Step 5 of 7: shikimate kinase (EC 2.7.1.71). Genes: aroK (CTC_01594, Q894F3)
  shikimate + ATP = 3-phosphoshikimate + ADP + H(+) [RHEA:13121]
